AGORA2 Cutibacterium acnes PA 21 1 L1: Alanine and aspartate metabolism
Organism: Cutibacterium acnes PA 21 1 L1
8 reactions and 7 genes.

1. Alanine dehydrogenase (EC 1.4.1.1) (ALAD_R)
   L-alanine + H2O + NAD+ ⇌ H+ + NADH + Ammonium + Pyruvate  (cytosol)
   Genes: Cutibacterium_acnes_PA_21_1_L1__.RAST.CDS.2414 or Cutibacterium_acnes_PA_21_1_L1__.RAST.CDS.2405

2. Alanine Racemase (ALAR), EC 5.1.1.1
   L-alanine ⇌ D-alanine  (cytosol)
   Genes: Cutibacterium_acnes_PA_21_1_L1__.RAST.CDS.2426

3. D-alanine--D-alanine ligase (EC 6.3.2.4) (ALAALA)
   2 D-alanine + ATP → ADP + D-Alanyl-D-alanine + H+ + phosphate  (cytosol)

4. Argininosuccinate Synthase (ARGSS), EC 6.3.4.5
   L-aspartate + ATP + L-citrulline → AMP + N(omega)-(L-Arginino)succinate + H+ + Diphosphate  (cytosol)
   Genes: Cutibacterium_acnes_PA_21_1_L1__.RAST.CDS.2329

5. Argininosuccinate Lyase (ARGSL), EC 4.3.2.1
   N(omega)-(L-Arginino)succinate ⇌ L-arginine + Fumarate  (cytosol)
   Genes: Cutibacterium_acnes_PA_21_1_L1__.RAST.CDS.1450

6. Asparagine Synthase (Glutamine-Hydrolysing) (ASNS1), EC 6.3.5.4
   L-aspartate + ATP + L-glutamine + H2O → AMP + L-asparagine + L-glutamate + H+ + Diphosphate  (cytosol)

7. Aspartate Transaminase (ASPTA), EC 2.6.1.1
   2-Oxoglutarate + L-aspartate ⇌ L-glutamate + Oxaloacetate  (cytosol)
   Genes: Cutibacterium_acnes_PA_21_1_L1__.RAST.CDS.945

8. L-aspartase (ASPT), EC 4.3.1.1
   L-aspartate → Fumarate + Ammonium  (cytosol)
   Genes: Cutibacterium_acnes_PA_21_1_L1__.RAST.CDS.100